Pathway: Cadherin signaling - Eptesicus fuscus (big brown bat)
KEGG pathway efus04519
Organism: Eptesicus fuscus (big brown bat) (Eukaryotes > Animals > Mammals > Chiroptera)
The steps and any description are KEGG's general ones. This genome's genes are matched to them by orthology.

## Interactions and regulation (reference wiring, genes placed by orthology)
The complex of WASF1 + ABI2 + BRK1/103288747 [C3ORF10]/129149692 [C3ORF10] + NCKAP1/NCKAP1L + CYFIP2/CYFIP1 activates ARPC5 group (ARPC5, ARPC5L, ARPC4, ARPC3, ARPC1A, ARPC1B, ACTR3, ACTR3B, ACTR2, ARPC2).
ARPC5 group activates ACTG1/ACTB.
WNT16 group (WNT16, WNT4, WNT1, WNT2B, WNT2, WNT3, WNT3A, WNT5A, WNT5B, WNT6, WNT7B, WNT7A, WNT8B, WNT8A, WNT10B, WNT10A, WNT11, WNT9B, WNT9A) activates the complex of LRP6/LRP5 + FZD9 group (FZD9, FZD10, FZD2, FZD5, FZD8, FZD3, FZD7, FZD1, FZD4, FZD6).
The complex of LRP6/LRP5 + FZD9 group activates DVL1/DVL2/DVL3.
DVL1/DVL2/DVL3 inhibits the complex of GSK3B + AXIN1/AXIN2 + APC/APC2.
CDH2 group (CDH2, CDH3, CDH4, CDH5, CDH7, CDH11, CDH12, CDH13, CDH15, CDH16, CDH17, CDH18, CDH20, CDH19, CDH26, CDH23, CDH22, 103305087 [CDH10], 103284615 [CDH1]) dissociates from CTNND1/CTNND2 and CTNNB1.
CTNND1/CTNND2 activates VAV3/VAV2/VAV1.
CTNND1/CTNND2 inhibits RHOA/103295254 [RHOA].
VAV3/VAV2/VAV1 activates CDC42/103286714 [CDC42]/103289160 [CDC42] and RAC1/RAC2/RAC3.
RHOA/103295254 [RHOA] activates ROCK1/ROCK2.
ROCK1/ROCK2 indirectly activates CHUK/IKBKB/IKBKG.
CHUK/IKBKB/IKBKG phosphorylates NFKBIA.
NFKBIA dissociates from the complex of NFKB1 + RELA.
CTNNB1 indirectly activates CTNNB1.
CTNNB1 dissociates from CTNNA1/CTNNA3/CTNNA2.
CTNNB1 activates the complex of LEF1 group (LEF1, TCF7, TCF7L2, TCF7L1) + CREBBP/EP300.
CTNNA1/CTNNA3/CTNNA2 inhibits CHUK/IKBKB/IKBKG.
GSK3B inhibits CTNNB1 by phosphorylation.
The complex of PCDHAC1 group (PCDHAC1, 103285795 [PCDHA], 103289765 [PCDHA], 103289801 [PCDHA], 129149252 [PCDHA], 129149341 [PCDHA], 129149342 [PCDHA], 129149532 [PCDHA], 129149533 [PCDHA], 129149534 [PCDHA], 129149535 [PCDHA], 129149536 [PCDHA]) + PCDHB7/129149492 [PCDHB]/129149495 [PCDHB] + 129149538 [PCDHGB] inhibits PTK2B and PTK2.
PTK2B inhibits RAC1/RAC2/RAC3.
PTK2B inhibits GSK3B by phosphorylation.
RAC1/RAC2/RAC3 activates WASF1.
129149538 [PCDHGB] inhibits CTNNB1.
AXIN1/AXIN2 activates the complex of GSK3B + APC/APC2 + CSNK1A1 group (CSNK1A1, 103283520 [CSNK1A], 103291036 [CSNK1A], 103291620 [CSNK1A], 103298433 [CSNK1A], 103305368 [CSNK1A]).
PPP1R1B inhibits PPP1CC group (PPP1CC, PPP1CA, PPP1CB, 103297381 [PPP1C]).
CDH2 group binds CTNNB1, JUP and CTNND1/CTNND2.
CDH2 group activates EGFR/ERBB2, FGFR1, MET, FLT4/KDR, IGF1R and PDGFRA/PDGFRB.
CTNND1/CTNND2 activates ARHGAP35.
ARHGAP35 inhibits RHOA/103295254 [RHOA].
JUP binds CTNNA1/CTNNA3/CTNNA2.
CTNNA1/CTNNA3/CTNNA2 binds WTIP/LIMD1/AJUBA, ACTG1/ACTB and FMN1 group (FMN1, AFDN, LIMA1, TJP1, VCL, ACTN1, ACTN4).
CTNNA1/CTNNA3/CTNNA2 activates the complex of WWC1 + NF2.
WTIP/LIMD1/AJUBA indirectly activates the complex of TEAD4 group (TEAD4, TEAD1, TEAD3, TEAD2) + YAP1/WWTR1.
WTIP/LIMD1/AJUBA inhibits the complex of LATS2/LATS1 + MOB1B/MOB1A.
The complex of LATS2/LATS1 + MOB1B/MOB1A inhibits the complex of TEAD4 group + YAP1/WWTR1 by phosphorylation.
FMN1 group binds ACTG1/ACTB.
CTNNB1 binds CTNNA1/CTNNA3/CTNNA2.
WWC1 activates the complex of LATS2/LATS1 + MOB1B/MOB1A.
NF2 activates the complex of SAV1 + STK3.
The complex of SAV1 + STK3 activates LATS2/LATS1 by phosphorylation.
PCDH7 group (PCDH7, PCDH1, PCDH9, PCDH20, PCDH11X) inhibits PPP1CC group and CTNNB1.
PCDH12 group (PCDH12, PCDH10, PCDH18, PCDH17, PCDH8, PCDH19) indirectly activates the complex of GSK3B + APC/APC2 + CSNK1A1 group.
PCDH12 group activates TAOK3/TAOK1/TAOK2.
PCDH12 group binds CDH2/CDH11.
TAOK3/TAOK1/TAOK2 activates MAP2K3 by phosphorylation.
MAP2K3 activates MAPK14 group (MAPK14, MAPK13, MAPK12, MAPK11) by phosphorylation.
MAPK14 group activates the complex of CDH2 + PCDH12 group + TAOK3/TAOK1/TAOK2.
EGFR/ERBB2 indirectly activates RRAS2 group (RRAS2, MRAS, HRAS, KRAS, NRAS, RRAS, 103303300 [RRAS2]).
RRAS2 group activates RAF1.
RAF1 activates MAP2K1/MAP2K2 by phosphorylation.
MAP2K1/MAP2K2 activates MAPK1/MAPK3 by phosphorylation.
PCDH12 group binds CDH2 and the complex of WASF1 + ABI2 + BRK1/103288747 [C3ORF10]/129149692 [C3ORF10] + NCKAP1/NCKAP1L + CYFIP2/CYFIP1.
The complex of WASF1 + ABI2 + BRK1/103288747 [C3ORF10]/129149692 [C3ORF10] + NCKAP1/NCKAP1L + CYFIP2/CYFIP1 activates ARPC5 group.
ACTG1/ACTB indirectly activates CDH2 and GABRR1 group (GABRR1, GABRR2, GABRR3, GABRA2, GABRA4, GABRA1, GABRA6, GABRA3, GABRA5, GABRB1, GABRB2, GABRB3, GABRD, GABRE, GABRG1, GABRG2, GABRG3, GABRP, GABRQ).
PCDH12 group binds GABRR1 group.
DSG1 binds ERBIN.
ERBIN inhibits SHOC2.
SHOC2 activates RRAS2 group.
DSG3 binds PKP1.
PKP1 inhibits the complex of YWHAZ group (YWHAZ, YWHAB, YWHAQ, YWHAE, YWHAG, YWHAH, 103299031 [YWHAB_Q_Z]) + YAP1/WWTR1.
PKP2 indirectly activates YAP1/WWTR1.
PCDH15 binds CDH23.
CDH23 binds USH1C/USH1G.
USH1C/USH1G binds MYO1E group (MYO1E, MYO1H, MYO1B, MYO1D, MYO1C, MYO1A, MYO1F, MYO1G, MYO7A).
CDH23 binds PCDH15.
PCDH15 binds the complex of LHFPL3 group (LHFPL3, LHFPL4, LHFPL5, LHFPL6, LHFPL1, LHFPL2) + TMIE + TMC2 group (TMC2, TMC5, TMC7, TMC1, TMC8, TMC6, TMC4, TMC3) + CIB2/103285096 [CIB2].
WNT16 group activates the complex of LRP6/LRP5 + FZD9 group.
The complex of LRP6/LRP5 + FZD9 group indirectly activates CTNNB1.
CTNNB1 activates the complex of LEF1 group + CREBBP/EP300.
The complex of DSG4 group (DSG4, DSG1, DSG2, DSG3) + DSC1/DSC2/DSC3 binds the complex of PKP3/PKP1/PKP2 + DSP + JUP.
The complex of DSG4 group + DSC1/DSC2/DSC3 indirectly activates GJA1 and SCN3B group (SCN3B, SCN1B, SCN2B, SCN4B, SCN5A).
The complex of PKP3/PKP1/PKP2 + DSP + JUP binds KRT18 group (KRT18, KRT24, KRT27, KRT28, KRT12, KRT23, KRT39, KRT40, KRT35, KRT15, KRT19, KRT17, KRT10, KRT20, KRT32, KRT36, KRT13, KRT16, KRT25, KRT80, KRT84, KRT5, KRT2, KRT1, KRT79, KRT78, KRT8, KRT7, KRT82, KRT3, KRT4, DES, VIM, 103289126 [KRT1], 103289291 [KRT1], 103289300 [KRT1], 103289339 [KRT1], 103291026 [KRT1], 103291037 [KRT1], 103291048 [KRT1], 103291059 [KRT1], 103291120 [KRT1], 129147346 [KRT1], 103285312 [KRT2], 103285313 [KRT2], 103285316 [KRT2], 103285318 [KRT2], 103285321 [KRT2], 103285322 [KRT2], 103285323 [KRT2], 103285327 [KRT2], 103285328 [KRT2], 103285545 [KRT2], 103285547 [KRT2], 103285548 [KRT2], 114231286 [KRT2], 129146997 [KRT2], 129147030 [KRT2], 129149791 [KRT2]).
JUP inhibits CTNNB1.
DCHS2/DCHS1 binds FAT4.
FAT4 binds AMOTL1/AMOTL2, the complex of MPDZ + PALS1 and ATN1/RERE.
CELSR3/CELSR2/CELSR1 binds the complex of CELSR3/CELSR2/CELSR1 + VANGL1/VANGL2.
FAT1/FAT3/FAT2 binds ATN1/RERE, ABI2 group (ABI2, NCKAP1, NCKAP1L, CYFIP2, CYFIP1, BRK1, WASF1, 103288747 [C3ORF10], 129149692 [C3ORF10]) and EVL/ENAH/VASP.
VANGL1/VANGL2 activates PRICKLE1 group (PRICKLE1, PRICKLE2, PRICKLE3, PRICKLE4).
WNT5A/WNT5B/WNT11 activates the complex of CELSR3/CELSR2/CELSR1 + FZD9 group.
The complex of CELSR3/CELSR2/CELSR1 + FZD9 group activates the complex of DVL1/DVL2/DVL3 + ANKRD6.
The complex of DVL1/DVL2/DVL3 + ANKRD6 activates DAAM1/DAAM2.
The complex of DVL1/DVL2/DVL3 + ANKRD6 indirectly activates RAC1/RAC2/RAC3.
DAAM1/DAAM2 dissociates from RHOA/103295254 [RHOA].
RHOA/103295254 [RHOA] indirectly activates MAPK10/MAPK8/MAPK9.
RAC1/RAC2/RAC3 indirectly activates MAPK10/MAPK8/MAPK9.

## Genes
WNT2B (103291188): protein Wnt-2b [K00182]
WNT2 (103295931): protein Wnt-2 [K00182]
WNT3 (103293168): proto-oncogene Wnt-3 [K00312]
WNT3A (103295011): protein Wnt-3a [K00312]
WNT4 (103291970): protein Wnt-4 [K00408]
WNT5A (103290414): protein Wnt-5a [K00444]
WNT5B (103296720): protein Wnt-5b [K00444]
WNT6 (103289308): protein Wnt-6 [K00445]
WNT7B (103298641): protein Wnt-7b isoform X1 [K00572]
WNT7A (103301570): protein Wnt-7a [K00572]
WNT8B (103288478): protein Wnt-8b [K00714]
WNT8A (103289956): protein Wnt-8a isoform X2 [K00714]
WNT9B (103293257): protein Wnt-9b [K01064]
WNT9A (103295108): protein Wnt-9a isoform X1 [K01064]
WNT10B (103285256): protein Wnt-10b [K01357]
WNT10A (103289307): protein Wnt-10a [K01357]
WNT11 (103293610): protein Wnt-11 isoform X1 [K01384]
WNT16 (103300689): protein Wnt-16 [K01558]
APC (103288721): adenomatous polyposis coli protein [K02085]
APC2 (103294293): adenomatous polyposis coli protein 2 [K02085]
CTNNB1 (103297942): catenin beta-1 [K02105]
AXIN1 (103300773): axin-1 isoform X2 [K02157]
FZD2 (103293027): frizzled-2 [K02235]
FZD3 (103294343): frizzled-3 isoform X1 [K02329]
DVL1 (103295266): segment polarity protein dishevelled homolog DVL-1 isoform X1 [K02353]
DVL2 (103296931): segment polarity protein dishevelled homolog DVL-2 isoform X3 [K02353]
DVL3 (103300676): segment polarity protein dishevelled homolog DVL-3 [K02353]
FZD4 (103296999): frizzled-4 [K02354]
FZD5 (103289361): frizzled-5 [K02375]
FZD8 (103299459): frizzled-8 [K02375]
FZD6 (103292297): frizzled-6 isoform X1 [K02376]
FZD7 (103290536): frizzled-7 [K02432]
FZD1 (103292968): frizzled-1 [K02432]
NFKB1 (103299786): nuclear factor NF-kappa-B p105 subunit [K02580]
TCF7 (103286726): transcription factor 7 isoform X1 [K02620]
HRAS (103302548): GTPase HRas isoform X1 [K02833]
FZD9 (103286035): frizzled-9 [K02842]
FZD10 (103300402): frizzled-10 [K02842]
LRP6 (103285442): low-density lipoprotein receptor-related protein 6 [K03068]
LRP5 (103291060): low-density lipoprotein receptor-related protein 5 isoform X1 [K03068]
GSK3B (103290720): glycogen synthase kinase-3 beta isoform X3 [K03083; EC 2.7.11.26]
WNT1 (103285257): proto-oncogene Wnt-1 [K03209]
EGFR (103294241): epidermal growth factor receptor [K04361; EC 2.7.10.1]
FGFR1 (103290249): fibroblast growth factor receptor 1 isoform X1 [K04362; EC 2.7.10.1]
PDGFRA (103284970): platelet-derived growth factor receptor alpha [K04363; EC 2.7.10.1]
RAF1 (103295757): RAF proto-oncogene serine/threonine-protein kinase isoform X1 [K04366; EC 2.7.11.1]
MAP2K1 (103283794): dual specificity mitogen-activated protein kinase kinase 1 isoform X2 [K04368; EC 2.7.12.2]
MAP2K2 (103294231): dual specificity mitogen-activated protein kinase kinase 2 [K04369; EC 2.7.12.2]
MAPK1 (103287001): mitogen-activated protein kinase 1 isoform X1 [K04371; EC 2.7.11.24]
MAPK3 (103296283): mitogen-activated protein kinase 3 [K04371; EC 2.7.11.24]
AXIN2 (103293117): axin-2 [K04385]
RAC1 (103299146): ras-related C3 botulinum toxin substrate 1 isoform X1 [K04392]
103286714: cell division control protein 42 homolog [K04393]
103289160: LOW QUALITY PROTEIN: cell division control protein 42 homolog [K04393]
CDC42 (103291971): cell division control protein 42 homolog isoform X1 [K04393]
STK3 (103292317): serine/threonine-protein kinase 3 isoform X1 [K04412]
TAOK3 (103287091): serine/threonine-protein kinase TAO3 [K04429; EC 2.7.11.1]
TAOK1 (103291737): serine/threonine-protein kinase TAO1 isoform X1 [K04429; EC 2.7.11.1]
TAOK2 (103296275): serine/threonine-protein kinase TAO2 isoform X2 [K04429; EC 2.7.11.1]
MAP2K3 (103303990): dual specificity mitogen-activated protein kinase kinase 3 isoform X2 [K04432; EC 2.7.12.2]
MAPK10 (103287875): mitogen-activated protein kinase 10 isoform X1 [K04440; EC 2.7.11.24]
MAPK8 (103292821): mitogen-activated protein kinase 8 isoform X1 [K04440; EC 2.7.11.24]
MAPK9 (103301660): mitogen-activated protein kinase 9 isoform X2 [K04440; EC 2.7.11.24]
MAPK14 (103295508): mitogen-activated protein kinase 14 isoform X3 [K04441; EC 2.7.11.24]
MAPK13 (103295577): mitogen-activated protein kinase 13 [K04441; EC 2.7.11.24]
MAPK12 (103298650): mitogen-activated protein kinase 12 [K04441; EC 2.7.11.24]
MAPK11 (103298707): mitogen-activated protein kinase 11 isoform X1 [K04441; EC 2.7.11.24]
CHUK (103288473): inhibitor of nuclear factor kappa-B kinase subunit alpha isoform X1 [K04467; EC 2.7.11.10]
TCF7L1 (103299070): transcription factor 7-like 1 [K04490]
TCF7L2 (103288569): transcription factor 7-like 2 isoform X1 [K04491]
LEF1 (103293875): lymphoid enhancer-binding factor 1 isoform X1 [K04492]
CREBBP (103286158): CREB-binding protein isoform X1 [K04498; EC 2.3.1.48]
EP300 (103288832): histone acetyltransferase p300 isoform X1 [K04498; EC 2.3.1.48]
PSEN1 (103283603): presenilin-1 isoform X2 [K04505; EC 3.4.23.-]
VANGL1 (103291220): vang-like protein 1 [K04510]
VANGL2 (103297522): vang-like protein 2 [K04510]
PRICKLE1 (103285210): prickle-like protein 1 [K04511]
PRICKLE2 (103290376): prickle-like protein 2 [K04511]
PRICKLE3 (103301302): prickle planar cell polarity protein 3 isoform X1 [K04511]
PRICKLE4 (103301938): LOW QUALITY PROTEIN: prickle-like protein 4 [K04511]
DAAM1 (103283692): disheveled-associated activator of morphogenesis 1 [K04512]
DAAM2 (103295485): disheveled-associated activator of morphogenesis 2 isoform X1 [K04512]
103295254: transforming protein RhoA-like [K04513]
RHOA (103298865): transforming protein RhoA [K04513]
ROCK1 (103303158): rho-associated protein kinase 1 [K04514; EC 2.7.11.39]
PSEN2 (103301080): presenilin 2 [K04522; EC 3.4.23.-]
CELSR1 (103298690): cadherin EGF LAG seven-pass G-type receptor 1 [K04600]
CELSR2 (103291144): cadherin EGF LAG seven-pass G-type receptor 2 [K04601]
CELSR3 (103300752): cadherin EGF LAG seven-pass G-type receptor 3 [K04602]
NFKBIA (103301979): NF-kappa-B inhibitor alpha [K04734]
RELA (103291087): transcription factor p65 isoform X1 [K04735]
SCN5A (103298094): voltage-gated sodium channel type V alpha [K04838]
SCN1B (103284488): voltage-gated sodium channel type I beta [K04845]
SCN2B (103293744): voltage-gated sodium channel type II beta [K04846]
SCN3B (103301975): voltage-gated sodium channel type III beta [K04847]
SCN4B (103293745): voltage-gated sodium channel type IV beta [K04848]
ERBB2 (103297187): receptor tyrosine-protein kinase erbB-2 isoform X1 [K05083; EC 2.7.10.1]
IGF1R (103301950): insulin-like growth factor 1 receptor [K05087; EC 2.7.10.1]
PDGFRB (103295746): platelet-derived growth factor receptor beta [K05089; EC 2.7.10.1]
FLT4 (103301676): vascular endothelial growth factor receptor 3 [K05097; EC 2.7.10.1]
KDR (103284973): vascular endothelial growth factor receptor 2 isoform X2 [K05098; EC 2.7.10.1]
MET (103295948): hepatocyte growth factor receptor [K05099; EC 2.7.10.1]
RYK (103299720): tyrosine-protein kinase RYK isoform X1 [K05128; EC 2.7.10.1]
GABRA2 (103284938): gamma-aminobutyric acid receptor subunit alpha-2 isoform X1 [K05175]
GABRA4 (103284941): gamma-aminobutyric acid receptor subunit alpha-4 isoform X1 [K05175]
GABRA1 (103291583): gamma-aminobutyric acid receptor subunit alpha-1 [K05175]
GABRA6 (103291584): gamma-aminobutyric acid receptor subunit alpha-6 [K05175]
GABRA3 (103303651): gamma-aminobutyric acid receptor subunit alpha-3 [K05175]
GABRA5 (129148330): gamma-aminobutyric acid receptor subunit alpha-5 [K05175]
GABRB1 (103284942): gamma-aminobutyric acid receptor subunit beta-1 isoform X1 [K05181]
GABRB2 (103291585): gamma-aminobutyric acid receptor subunit beta-2 isoform X1 [K05181]
GABRB3 (103304508): gamma-aminobutyric acid receptor subunit beta-3 isoform X1 [K05181]
GABRD (103295367): gamma-aminobutyric acid receptor subunit delta [K05184]
GABRE (103301700): gamma-aminobutyric acid receptor subunit epsilon [K05185]
GABRG1 (103284937): gamma-aminobutyric acid receptor subunit gamma-1 [K05186]
GABRG2 (103291581): gamma-aminobutyric acid receptor subunit gamma-2 isoform X2 [K05186]
GABRG3 (103304007): gamma-aminobutyric acid receptor subunit gamma-3 [K05186]
GABRP (103291558): gamma-aminobutyric acid receptor subunit pi isoform X1 [K05189]
GABRR1 (103292550): gamma-aminobutyric acid receptor subunit rho-1 [K05190]
GABRR2 (103292732): gamma-aminobutyric acid receptor subunit rho-2 [K05190]
GABRR3 (103300738): LOW QUALITY PROTEIN: gamma-aminobutyric acid receptor subunit rho-3 [K05190]
GABRQ (103303652): gamma-aminobutyric acid receptor subunit theta [K05192]
ATN1 (103289034): atrophin-1 (dentatorubral-pallidoluysian atrophy protein) [K05626]
RERE (103295300): arginine-glutamic acid dipeptide repeats protein [K05628]
103284615: cadherin-1 [K05689]
CTNND1 (103302293): catenin delta-1 [K05690]
CTNNA1 (103286264): catenin alpha-1 isoform X2 [K05691]
CTNNA3 (103289530): catenin alpha-3 [K05691]
CTNNA2 (103300580): catenin alpha-2 isoform X1 [K05691]
ACTG1 (103298235): actin, cytoplasmic 2 [K05692]
ACTB (103299154): actin, cytoplasmic 1 [K05692]
ACTN1 (103283631): alpha-actinin-1 isoform X3 [K05699]
ACTN4 (103284346): alpha-actinin-4 [K05699]
VCL (103289456): vinculin [K05700]
TJP1 (103303128): tight junction protein ZO-1 isoform X5 [K05701]
AFDN (103299839): afadin isoform X1 [K05702]
PTK2 (103299759): focal adhesion kinase 1 isoform X3 [K05725; EC 2.7.10.2]
VAV3 (103291132): guanine nucleotide exchange factor VAV3 [K05730]
VAV2 (103296145): guanine nucleotide exchange factor VAV2 isoform X1 [K05730]
VAV1 (103303157): proto-oncogene vav isoform X1 [K05730]
ARHGAP35 (103297688): rho GTPase-activating protein 35 isoform X1 [K05732]
ENAH (103293449): protein enabled homolog isoform X1 [K05746]
CYFIP2 (103291606): cytoplasmic FMR1-interacting protein 2 [K05749]
CYFIP1 (103304009): cytoplasmic FMR1-interacting protein 1 isoform X1 [K05749]
NCKAP1 (103283467): nck-associated protein 1 isoform X1 [K05750]
NCKAP1L (103285375): nck-associated protein 1-like [K05750]
ABI2 (103290526): abl interactor 2 [K05751]
103288747: probable protein BRICK1 [K05752]
BRK1 (103295527): protein BRICK1 [K05752]
129149692: protein BRICK1-like [K05752]
WASF1 (103301156): actin-binding protein WASF1 [K05753]
ARPC5 (103290021): actin-related protein 2/3 complex subunit 5 [K05754]
ARPC5L (103298511): actin-related protein 2/3 complex subunit 5-like protein isoform X1 [K05754]
ARPC4 (103295429): actin-related protein 2/3 complex subunit 4 isoform X1 [K05755]
ARPC3 (103287040): actin-related protein 2/3 complex subunit 3 isoform X2 [K05756]
ARPC1A (103285957): actin-related protein 2/3 complex subunit 1A isoform X2 [K05757]
ARPC1B (103285958): actin-related protein 2/3 complex subunit 1B [K05757]
ARPC2 (103289324): actin-related protein 2/3 complex subunit 2 isoform X1 [K05758]
PTK2B (103294332): protein-tyrosine kinase 2-beta isoform X1 [K05871; EC 2.7.10.2]
PALS1 (103283646): protein PALS1 isoform X1 [K06091]
MPDZ (103289169): multiple PDZ domain protein [K06095]
AMOTL1 (103292943): angiomotin like [K06104]
AMOTL2 (103296412): angiomotin like [K06104]
PSENEN (103284516): presenilin enhancer 2 [K06170]
NCSTN (103297524): nicastrin [K06171]
APH1B (103283832): gamma-secretase subunit APH-1 [K06172]
APH1A (103298963): gamma-secretase subunit APH-1 [K06172]
PPP1CC (103287049): serine/threonine-protein phosphatase PP1-gamma catalytic subunit isoform X2 [K06269; EC 3.1.3.16]
PPP1CA (103290927): serine/threonine-protein phosphatase PP1-alpha catalytic subunit [K06269; EC 3.1.3.16]
103297381: serine/threonine-protein phosphatase PP1-gamma catalytic subunit B-like isoform X2 [K06269; EC 3.1.3.16]
PPP1CB (103305499): serine/threonine-protein phosphatase PP1-beta catalytic subunit [K06269; EC 3.1.3.16]
VASP (103301437): vasodilator-stimulated phosphoprotein isoform X1 [K06274]
CDH5 (103284803): cadherin-5 [K06533]
YWHAE (103291757): 14-3-3 protein epsilon [K06630]
MOB1B (103300592): MOB kinase activator 1 [K06685]
MOB1A (103304754): MOB kinase activator 1 [K06685]
ADAM10 (103287466): disintegrin and metalloproteinase domain-containing protein 10 isoform X1 [K06704; EC 3.4.24.81]
CDH2 (103292189): cadherin-2 [K06736]
CDH3 (103284613): cadherin 3, type 1, P-cadherin [K06796]
CDH4 (103300276): cadherin 4, type 1, R-cadherin [K06797]
CDH7 (103303581): cadherin 7, type 2 [K06799]
103305087: cadherin 10, type 2, T2-cadherin [K06802]
CDH11 (103284551): cadherin 11, type 2, OB-cadherin [K06803]
CDH12 (103305291): cadherin 12, type 2, N-cadherin 2 [K06804]
CDH18 (103305077): cadherin 18, type 2 [K06805]
CDH19 (103303572): cadherin 19, type 2 [K06806]
CDH20 (103293274): cadherin 20, type 2 [K06807]
CDH13 (103284410): cadherin-13 isoform X1 [K06808]
CDH15 (103284754): cadherin 15, M-cadherin [K06809]
CDH16 (103284558): cadherin 16, KSP-cadherin [K06810]
CDH17 (103292344): cadherin 17, LI cadherin [K06811]
CDH22 (103301994): cadherin 22 [K06812]
CDH23 (103289489): cadherin 23 [K06813]
IKBKB (103288179): inhibitor of nuclear factor kappa-B kinase subunit beta [K07209; EC 2.7.11.10]
IKBKG (103302255): NF-kappa-B essential modulator [K07210]
GJA1 (103283511): gap junction alpha-1 protein [K07372]
DSG1 (103292186): desmoglein 1 [K07596]
DSG2 (103292184): desmoglein 2 [K07597]
DSG3 (103292151): desmoglein 3 [K07598]
DSG4 (103292185): desmoglein 4 [K07599]
DSC1 (103292152): desmocollin 1 [K07600]
DSC2 (103292187): desmocollin 2 [K07601]
DSC3 (103292153): desmocollin 3 [K07602]
KRT18 (103285552): keratin, type I cytoskeletal 18 [K07604]
KRT24 (103289116): keratin, type I cytoskeletal 24 [K07604]
103289126: keratin, type I cytoskeletal 26 [K07604]
KRT27 (103289140): keratin, type I cytoskeletal 27 isoform X2 [K07604]
KRT28 (103289156): keratin, type I cytoskeletal 28 [K07604]
KRT12 (103289165): keratin, type I cytoskeletal 12 [K07604]
KRT23 (103289173): keratin, type I cytoskeletal 23 [K07604]
KRT39 (103289184): keratin, type I cytoskeletal 39 [K07604]
KRT40 (103289193): keratin, type I cytoskeletal 40 [K07604]
103289291: keratin, type I cuticular Ha3-I [K07604]
103289300: keratin, type I cuticular Ha8-like [K07604]
KRT35 (103289311): keratin, type I cuticular Ha5 [K07604]
KRT15 (103289320): keratin, type I cytoskeletal 15 [K07604]
KRT19 (103289329): keratin, type I cytoskeletal 19 [K07604]
103289339: keratin, type I cytoskeletal 14 [K07604]
KRT17 (103289345): keratin, type I cytoskeletal 17 [K07604]
KRT10 (103290965): keratin, type I cytoskeletal 10 isoform X1 [K07604]
KRT20 (103290975): keratin, type I cytoskeletal 20 [K07604]
103291026: keratin, type I cuticular Ha3-I [K07604]
103291037: LOW QUALITY PROTEIN: keratin, type I cuticular Ha4-like [K07604]
103291048: keratin, type I cuticular Ha1 [K07604]
103291059: keratin, type I cuticular Ha7-like [K07604]
KRT32 (103291070): keratin, type I cuticular Ha2 [K07604]
KRT36 (103291081): keratin, type I cuticular Ha6 [K07604]
KRT13 (103291090): keratin, type I cytoskeletal 13 [K07604]
KRT16 (103291111): keratin, type I cytoskeletal 16 [K07604]
103291120: keratin, type I cytoskeletal 42 [K07604]
KRT25 (129147006): keratin, type I cytoskeletal 25 [K07604]
129147346: keratin, type I cuticular Ha7-like [K07604]
KRT80 (103285311): keratin, type II cytoskeletal 80 isoform X1 [K07605]
103285312: keratin, type II microfibrillar, component 7C [K07605]
103285313: keratin, type II cytoskeletal 75 [K07605]
KRT84 (103285314): keratin, type II cuticular Hb4 [K07605]
103285316: keratin, type II cytoskeletal 5-like [K07605]
103285318: keratin, type II cytoskeletal 6A [K07605]
KRT5 (103285320): keratin, type II cytoskeletal 5 [K07605]
103285321: keratin, type II cytoskeletal 74 [K07605]
103285322: keratin, type II cytoskeletal 72 isoform X1 [K07605]
103285323: keratin, type II cytoskeletal 73 [K07605]
KRT2 (103285325): keratin, type II cytoskeletal 2 epidermal [K07605]
KRT1 (103285326): keratin, type II cytoskeletal 1 [K07605]
103285327: keratin, type II cytoskeletal 1b [K07605]
103285328: keratin, type II cytoskeletal 2 oral [K07605]
KRT79 (103285329): keratin, type II cytoskeletal 79 [K07605]
KRT78 (103285330): keratin, type II cytoskeletal 78 isoform X1 [K07605]
KRT8 (103285331): keratin, type II cytoskeletal 8 isoform X1 [K07605]
KRT7 (103285544): keratin, type II cytoskeletal 7 isoform X1 [K07605]
103285545: keratin, type II cuticular Hb1 [K07605]
103285547: keratin, type II cuticular Hb1 [K07605]
103285548: keratin, type II cuticular Hb5-like [K07605]
KRT82 (103285549): keratin, type II cuticular Hb2 [K07605]
KRT3 (103285550): keratin, type II cytoskeletal 3 [K07605]
KRT4 (103285551): keratin, type II cytoskeletal 4 [K07605]
114231286: keratin, type II cuticular Hb6 [K07605]
129146997: keratin, type II cuticular Hb5 isoform X1 [K07605]
129147030: keratin, type II cytoskeletal 71 [K07605]
129149791: keratin, type II cytoskeletal 6A-like [K07605]
VIM (103292588): vimentin [K07606]
DES (103289286): desmin [K07610]
KRAS (103285154): GTPase KRas isoform X1 [K07827]
NRAS (103291212): GTPase NRas [K07828]
RRAS (103297766): ras-related protein R-Ras [K07829]
RRAS2 (103294676): ras-related protein R-Ras2 isoform X1 [K07830]
103303300: ras-related protein R-Ras2-like [K07830]
MRAS (103296185): ras-related protein M-Ras [K07831]
RAC2 (103288892): ras-related C3 botulinum toxin substrate 2 [K07860]
RAC3 (103298339): ras-related C3 botulinum toxin substrate 3 [K07861]
LATS2 (103301236): serine/threonine-protein kinase LATS2 isoform X1 [K08791; EC 2.7.11.1]
LATS1 (103302352): serine/threonine-protein kinase LATS1 isoform X1 [K08791; EC 2.7.11.1]
103283520: casein kinase I-like [K08957; EC 2.7.11.1]
103291036: casein kinase I-like [K08957; EC 2.7.11.1]
103291620: casein kinase I-like [K08957; EC 2.7.11.1]
CSNK1A1 (103295737): casein kinase I isoform X5 [K08957; EC 2.7.11.1]
103298433: casein kinase I-like [K08957; EC 2.7.11.1]
103305368: casein kinase I-like [K08957; EC 2.7.11.1]
TEAD4 (103288025): transcriptional enhancer factor [K09448]
TEAD1 (103294613): transcriptional enhancer factor [K09448]
TEAD3 (103295583): transcriptional enhancer factor [K09448]
TEAD2 (103297636): transcriptional enhancer factor [K09448]
JUP (103293108): junction plakoglobin [K10056]
MYO1E (103283846): unconventional myosin-Ie [K10356]
MYO1H (103287156): unconventional myosin-Ih [K10356]
MYO1B (103290569): unconventional myosin-Ib isoform X1 [K10356]
MYO1D (103291680): unconventional myosin-Id isoform X1 [K10356]
MYO1C (103291760): unconventional myosin-Ic isoform X2 [K10356]
MYO1A (103292449): unconventional myosin-Ia [K10356]
MYO1F (103295043): unconventional myosin-If [K10356]
MYO1G (103303621): unconventional myosin-Ig [K10356]
MYO7A (103293617): unconventional myosin-VIIa isoform X2 [K10359]
FMN1 (103287277): formin-1 isoform X1 [K10367]
DSP (103298123): desmoplakin isoform X1 [K10381]
PKP1 (103302956): plakophilin-1 [K10387]
PKP2 (103285193): plakophilin 2 [K12642]
ERBIN (103305159): erbin isoform X2 [K12796]
PPP1R1B (103297138): protein phosphatase 1 regulatory subunit 1B [K15494]
YWHAZ (103292308): 14-3-3 protein zeta/delta isoform X1 [K16197]
103299031: 14-3-3 protein beta/theta/zeta [K16197]
YWHAB (103301717): 14-3-3 protein beta/alpha [K16197]
YWHAQ (103305598): 14-3-3 protein theta isoform X2 [K16197]
YWHAG (103286022): 14-3-3 protein gamma [K16198]
YWHAH (103287126): 14-3-3 protein eta [K16198]
103285795: protocadherin alpha-C2 isoform X1 [K16493]
103289765: protocadherin alpha-13-like [K16493]
103289801: protocadherin alpha-3-like [K16493]
PCDHAC1 (114231889): protocadherin alpha-C1 [K16493]
129149252: protocadherin alpha-4-like [K16493]
129149341: protocadherin alpha-1-like [K16493]
129149342: protocadherin alpha-2-like [K16493]
129149532: protocadherin alpha-6-like [K16493]
129149533: protocadherin alpha-8-like [K16493]
129149534: protocadherin alpha-10-like [K16493]
129149535: protocadherin alpha-10-like [K16493]
129149536: protocadherin alpha-11-like [K16493]
PCDHB7 (103289735): protocadherin beta-7 [K16494]
129149492: LOW QUALITY PROTEIN: protocadherin beta-16-like [K16494]
129149495: protocadherin beta-15-like [K16494]
129149538: protocadherin gamma subfamily B [K16496]
PCDH7 (103285021): protocadherin-7 isoform X1 [K16498]
PCDH1 (103285617): protocadherin-1 isoform X2 [K16498]
PCDH9 (103288371): protocadherin-9 isoform X1 [K16498]
PCDH20 (103289629): protocadherin-20 [K16498]
PCDH11X (103303056): protocadherin-11 X-linked isoform X1 [K16498]
PCDH12 (103285598): protocadherin 12/17/18, delta 2 [K16499]
PCDH10 (103287806): protocadherin 12/17/18, delta 2 [K16499]
PCDH18 (103287842): protocadherin 12/17/18, delta 2 [K16499]
PCDH17 (103289635): protocadherin 12/17/18, delta 2 [K16499]
PCDH8 (103289642): protocadherin 12/17/18, delta 2 [K16499]
PCDH19 (103299691): protocadherin 12/17/18, delta 2 [K16499, K28837]
PCDH15 (103296364): protocadherin-15 [K16500]
FAT1 (103290317): protocadherin Fat 1/3 [K16506]
FAT3 (103292924): protocadherin Fat 1/3 [K16506]
FAT2 (103295767): protocadherin Fat 1/3 [K16506]
DCHS2 (103290562): protocadherin-16/23 [K16507]
DCHS1 (103302785): protocadherin-16/23 [K16507]
FAT4 (103287635): protocadherin Fat 4 [K16669]
WTIP (103284761): Wilms tumor protein 1-interacting protein isoform X1 [K16682]
LIMD1 (103300089): LIM domain-containing protein 1 isoform X1 [K16682]
AJUBA (103301524): LIM domain-containing protein ajuba [K16682]
NF2 (103287137): merlin isoform X1 [K16684]
WWC1 (103291572): protein KIBRA [K16685]
SAV1 (103283754): scaffold protein salvador [K16686]
YAP1 (103292959): transcriptional coactivator YAP1 [K16687]
WWTR1 (103303862): WW domain-containing transcription regulator protein 1 [K16820]
ACTR2 (103291478): actin-related protein 2 isoform X1 [K17260]
ROCK2 (103305588): rho-associated protein kinase 2 [K17388; EC 2.7.11.39]
ACTR3 (103287752): actin-related protein 3 [K18584]
ACTR3B (103301769): actin-related protein 3B isoform X1 [K18584]
SHOC2 (103288561): leucine-rich repeat protein SHOC-2 isoform X1 [K19613]
ANKRD6 (103292933): ankyrin repeat domain-containing protein 6 isoform X2 [K21435]
USH1C (103292740): harmonin [K21877]
USH1G (103298306): Usher syndrome type-1G protein [K21878]
TMC2 (103285614): transmembrane channel-like protein [K21988]
TMC5 (103286076): transmembrane channel-like protein [K21988]
TMC7 (103286276): transmembrane channel-like protein [K21988]
TMC1 (103286659): transmembrane channel-like protein [K21988]
TMC8 (103298386): transmembrane channel-like protein [K21988]
TMC6 (103298387): transmembrane channel-like protein [K21988]
TMC4 (103303698): transmembrane channel-like protein [K21988]
TMC3 (103304720): transmembrane channel-like protein [K21988]
CDH26 (103300274): cadherin 26 [K22658]
LIMA1 (103285290): LIM domain and actin-binding protein 1 isoform X2 [K23026]
EVL (103298041): ena/VASP-like protein isoform X1 [K23487]
CTNND2 (103295252): catenin delta-2 [K23491]
103285096: calcium and integrin-binding family member 2-like isoform X1 [K23837]
CIB2 (103303829): calcium and integrin-binding family member 2 [K23837]
LHFPL3 (103294916): LHFPL tetraspan subfamily member protein [K23893]
LHFPL4 (103295331): LHFPL tetraspan subfamily member protein [K23893]
LHFPL5 (103295513): LHFPL tetraspan subfamily member protein [K23893]
LHFPL6 (103295605): LHFPL tetraspan subfamily member protein [K23893]
LHFPL1 (103299259): LHFPL tetraspan subfamily member protein [K23893]
LHFPL2 (103305218): LHFPL tetraspan subfamily member protein [K23893]
TMIE (103300933): transmembrane inner ear expressed protein [K23907]
PKP3 (114229033): plakophilin 3 [K28841]
